Pathway: Glutamatergic synapse - Lynx rufus (bobcat)
KEGG pathway lruf04724
Organism: Lynx rufus (bobcat) (Eukaryotes > Animals > Mammals > Carnivora)
Genes are placed on KEGG's reference pathway by orthology. The organism may not use every step.
Class: Organismal Systems > Nervous system

Interactions and regulation (reference wiring, genes placed by orthology)
  Key: -> activation, -| inhibition, => induced expression, =| repressed expression, --- binding, -+- dissociation, ..> indirect effect, -/- lost interaction, ... state change.
  GRM7 -> GNAI3 group (GNAI3, GNAI2, GNAI1, GNAO1, GNB1, GNB2, GNB3, GNB4, GNB5, GNG2, GNG3, GNG4, GNG5, GNG7, GNG8, GNG10, GNG11, GNG12, GNG14, GNG13, GNGT1, GNGT2, 124504777 [GNG3])
  GNAI3 group -> KCNJ3
  GNAI3 group -| ADCY1 group (ADCY1, ADCY2, ADCY3, ADCY4, ADCY5, ADCY6, ADCY7, ADCY8, ADCY9); CACNA1A
  ADCY1 group -> 3',5'-Cyclic AMP
  3',5'-Cyclic AMP -> PRKACB/PRKACA
  KCNJ3 -| CACNA1A
  LZTS3 --- SHANK3
  SHANK3 --- HOMER1/HOMER2
  HOMER1/HOMER2 --- HOMER1/HOMER2
  HOMER1/HOMER2 --- GRM1/GRM5
  GRM1/GRM5 -> GRIN1 group (GRIN1, GRIN2A, GRIN2B, GRIN2C, GRIN2D, GRIN3A, GRIN3B); TRPC1; 124528694 [GNAQ]; GNAS/124503255 [GNAS]
  GRM1/GRM5 --- HOMER1/HOMER2
  GRM1/GRM5 --- NCDN
  GRIN1 group --- DLG4
  DLG4 --- DLGAP1
  DLGAP1 --- SHANK3
  GNAS/124503255 [GNAS] -> ADCY1 group
  ADCY1 group -> L-Glutamine
  L-Glutamine -> PRKACB/PRKACA
  124528694 [GNAQ] -> PLCB4 group (PLCB4, PLCB1, PLCB3, PLCB2)
  PLCB4 group -> D-myo-Inositol 1,4,5-trisphosphate; Diacylglycerol
  Diacylglycerol -> PRKCA/PRKCB/PRKCG
  PRKCA/PRKCB/PRKCG -> PLA2G4F group (PLA2G4F, PLA2G4D, PLA2G4E, PLA2G4B, PLA2G4A); PLD2/PLD1; MAPK3/MAPK1
  D-myo-Inositol 1,4,5-trisphosphate -> ITPR1/ITPR2/ITPR3
  HOMER1/HOMER2 --- ITPR1/ITPR2/ITPR3
  PPP3CB group (PPP3CB, PPP3CA, PPP3CC, PPP3R2, PPP3R1) -> GRM1/GRM5
  L-Glutamate -> GRM5; GRM3; GRM4/GRM8; GRM2/GRM3; GRIK1 group (GRIK1, GRIK2, GRIK3, GRIK4, GRIK5); GRIA1 group (GRIA1, GRIA2, GRIA3, GRIA4); GRIN1 group; GRM1/GRM5; GRM4/GRM6; GRM7/GRM8
  GRM2/GRM3 -> GNAI3 group; GRK2/GRK3
  GRM4/GRM8 -> GNAI3 group
  GRM2/GRM3 -> GNAI2 group (GNAI3, GNAI2, GNAI1, GNAO1)
  GNAI2 group -| ADCY1 group
  GRM7/GRM8 -> GNAI2 group
  GRM4/GRM6 -> GNAI2 group
  Calcium cation -> PRKCA/PRKCB/PRKCG

Genes
  GRK2 (124504590): beta-adrenergic receptor kinase 1 isoform X1 [K00910; EC 2.7.11.15]
  GRK3 (124518213): beta-adrenergic receptor kinase 2 [K00910; EC 2.7.11.15]
  PLD2 (124519573): phospholipase D2 isoform X1 [K01115; EC 3.1.4.4]
  PLD1 (124525987): phospholipase D1 isoform X1 [K01115; EC 3.1.4.4]
  GLS2 (124501522): glutaminase [K01425; EC 3.5.1.2]
  GLS (124515981): glutaminase [K01425; EC 3.5.1.2]
  GLUL (124510140): glutamine synthetase [K01915; EC 6.3.1.2]
  PRKCA (124513500): protein kinase C alpha type isoform X1 [K02677; EC 2.7.11.13]
  CACNA1A (124523140): voltage-dependent calcium channel P/Q type alpha-1A [K04344]
  PRKACB (124514583): cAMP-dependent protein kinase catalytic subunit beta isoform X1 [K04345; EC 2.7.11.11]
  PRKACA (124524048): cAMP-dependent protein kinase catalytic subunit alpha isoform X1 [K04345; EC 2.7.11.11]
  GNG12 (124516147): guanine nucleotide-binding protein G(I)/G(S)/G(O) subunit gamma-12 [K04347]
  GNG14 (124523582): guanine nucleotide-binding protein G(I)/G(S)/G(O) subunit gamma-12 [K04347]
  PPP3CB (124506908): serine/threonine-protein phosphatase 2B catalytic subunit [K04348; EC 3.1.3.16]
  PPP3CA (124519949): serine/threonine-protein phosphatase 2B catalytic subunit [K04348; EC 3.1.3.16]
  PPP3CC (124521006): serine/threonine-protein phosphatase 2B catalytic subunit [K04348; EC 3.1.3.16]
  MAPK3 (124517731): mitogen-activated protein kinase 3 isoform X1 [K04371; EC 2.7.11.24]
  MAPK1 (124519861): mitogen-activated protein kinase 1 [K04371; EC 2.7.11.24]
  GNAO1 (124511323): guanine nucleotide-binding protein G(o) subunit alpha-like [K04534]
  GNB1 (124514958): guanine nucleotide-binding protein G(I)/G(S)/G(T) subunit beta-1 [K04536]
  GNB2 (124519383): guanine nucleotide-binding protein G(I)/G(S)/G(T) subunit beta-2 [K04537]
  GNB4 (124527017): guanine nucleotide-binding protein subunit beta-4 isoform X1 [K04538]
  GNB5 (124508581): guanine nucleotide-binding protein subunit beta-5 [K04539]
  124504777: guanine nucleotide-binding protein G(I)/G(S)/G(O) subunit gamma-3-like [K04540]
  GNG3 (124504946): guanine nucleotide-binding protein G(I)/G(S)/G(O) subunit gamma-3 [K04540]
  GNG4 (124518716): guanine nucleotide-binding protein G(I)/G(S)/G(O) subunit gamma-4 [K04541]
  GNG5 (124514905): guanine nucleotide-binding protein G(I)/G(S)/G(O) subunit gamma-5 [K04542]
  GNG7 (124524944): guanine nucleotide-binding protein G(I)/G(S)/G(O) subunit gamma-7 [K04543]
  GNG8 (124510994): guanine nucleotide-binding protein G(I)/G(S)/G(O) subunit gamma-8 [K04544]
  GNG10 (124503016): guanine nucleotide-binding protein G(I)/G(S)/G(O) subunit gamma-10 [K04545]
  GNG11 (124523593): guanine nucleotide-binding protein G(I)/G(S)/G(O) subunit gamma-11 [K04546]
  GNG13 (124525585): guanine nucleotide-binding protein G(I)/G(S)/G(O) subunit gamma-13 [K04547]
  GNGT1 (124522836): guanine nucleotide-binding protein G(T) subunit gamma-T1 [K04548]
  GNGT2 (124513259): uncharacterized protein LOC124513259 isoform X1 [K04549]
  GRM1 (124528740): metabotropic glutamate receptor 1 [K04603]
  GRM5 (124506270): metabotropic glutamate receptor 5 [K04604]
  GRM2 (124524878): metabotropic glutamate receptor 2 [K04605]
  GRM3 (124525120): metabotropic glutamate receptor 3 [K04606]
  GRM4 (124528767): metabotropic glutamate receptor 4 [K04607]
  GRM6 (124514793): metabotropic glutamate receptor 6 [K04608]
  GRM7 (124524491): metabotropic glutamate receptor 7 [K04609]
  GRM8 (124524114): metabotropic glutamate receptor 8 [K04610]
  GNAI3 (124514443): guanine nucleotide-binding protein G(i) subunit alpha [K04630]
  GNAI2 (124523010): guanine nucleotide-binding protein G(i) subunit alpha [K04630]
  GNAI1 (124524167): guanine nucleotide-binding protein G(i) subunit alpha [K04630]
  GNAS (124503012): guanine nucleotide-binding protein G(s) subunit alpha [K04632]
  124503255: guanine nucleotide-binding protein G(s) subunit alpha [K04632]
  124528694: guanine nucleotide-binding protein G(q) subunit alpha [K04634]
  CACNA1C (124501399): voltage-dependent calcium channel L type alpha-1C [K04850]
  CACNA1D (124522821): voltage-dependent calcium channel L type alpha-1D [K04851]
  ITPR1 (124522957): inositol 1,4,5-triphosphate receptor type 1 [K04958]
  ITPR2 (124501326): inositol 1,4,5-triphosphate receptor type 2 [K04959]
  ITPR3 (124528059): inositol 1,4,5-triphosphate receptor type 3 [K04960]
  TRPC1 (124526885): short transient receptor potential channel 1 isoform X1 [K04964]
  KCNJ3 (124516578): G protein-activated inward rectifier potassium channel 1 [K04997]
  GRIA1 (124507151): glutamate receptor 1 isoform X1 [K05197]
  GRIA2 (124520524): glutamate receptor 2 isoform X1 [K05198]
  GRIA3 (124513900): glutamate receptor 3 [K05199]
  GRIA4 (124505206): glutamate receptor 4 isoform X1 [K05200]
  GRIK1 (124526589): glutamate receptor, ionotropic kainate 1 [K05201]
  GRIK2 (124528632): glutamate receptor, ionotropic kainate 2 [K05202]
  GRIK3 (124515730): glutamate receptor, ionotropic kainate 3 [K05203]
  GRIK4 (124505474): glutamate receptor, ionotropic kainate 4 [K05204]
  GRIK5 (124511794): glutamate receptor, ionotropic kainate 5 [K05205]
  GRIN1 (124522398): glutamate receptor ionotropic, NMDA 1 [K05208]
  GRIN2A (124517962): glutamate receptor ionotropic, NMDA 2A [K05209]
  GRIN2B (124502547): glutamate receptor ionotropic, NMDA 2B [K05210]
  GRIN2C (124513155): glutamate receptor ionotropic, NMDA 2C [K05211]
  GRIN2D (124510950): glutamate receptor ionotropic, NMDA 2D [K05212]
  GRIN3A (124502492): glutamate receptor ionotropic, NMDA 3A [K05213]
  GRIN3B (124527681): glutamate receptor ionotropic, NMDA 3B [K05214]
  SLC1A1 (124524926): solute carrier family 1 (neuronal/epithelial high affinity glutamate transporter), member 1 [K05612]
  SLC1A2 (124505514): solute carrier family 1 (glial high affinity glutamate transporter), member 2 [K05613]
  SLC1A3 (124522171): solute carrier family 1 (glial high affinity glutamate transporter), member 3 [K05614]
  SLC1A6 (124523932): solute carrier family 1 (high affinity glutamate/aspartate transporter), member 6 [K05617]
  SLC1A7 (124514354): solute carrier family 1 (glutamate transporter), member 7 [K05618]
  PLCB4 (124503791): phosphatidylinositol phospholipase C, beta [K05858; EC 3.1.4.11]
  PLCB1 (124503878): phosphatidylinositol phospholipase C, beta [K05858; EC 3.1.4.11]
  PLCB3 (124505119): phosphatidylinositol phospholipase C, beta [K05858; EC 3.1.4.11]
  PLCB2 (124508712): phosphatidylinositol phospholipase C, beta [K05858; EC 3.1.4.11]
  PPP3R2 (124502506): serine/threonine-protein phosphatase 2B regulatory subunit [K06268]
  PPP3R1 (124504103): serine/threonine-protein phosphatase 2B regulatory subunit [K06268]
  GNB3 (124502071): guanine nucleotide-binding protein G(I)/G(S)/G(T) subunit beta-3 [K07825]
  GNG2 (124512197): guanine nucleotide-binding protein G(I)/G(S)/G(O) subunit gamma-2 [K07826]
  ADCY1 (124524637): adenylate cyclase 1 [K08041; EC 4.6.1.1]
  ADCY2 (124508049): adenylate cyclase 2 [K08042; EC 4.6.1.1]
  ADCY3 (124503617): adenylate cyclase 3 [K08043; EC 4.6.1.1]
  ADCY4 (124508863): adenylate cyclase 4 [K08044; EC 4.6.1.1]
  ADCY5 (124526579): adenylate cyclase 5 [K08045; EC 4.6.1.1]
  ADCY6 (124501854): adenylate cyclase 6 [K08046; EC 4.6.1.1]
  ADCY7 (124511307): adenylate cyclase 7 [K08047; EC 4.6.1.1]
  ADCY8 (124507481): adenylate cyclase 8 [K08048; EC 4.6.1.1]
  ADCY9 (124517827): adenylate cyclase 9 [K08049; EC 4.6.1.1]
  DLG4 (124519480): discs large protein 4 [K11828]
  SLC38A3 (124524370): sodium-coupled neutral amino acid transporter 3 [K13576]
  SLC38A2 (124501017): solute carrier family 38 (sodium-coupled neutral amino acid transporter), member 2 [K14207]
  SLC38A1 (124501246): solute carrier family 38 (sodium-coupled neutral amino acid transporter), member 1 [K14990]
  DLGAP1 (124517604): disks large-associated protein 1 isoform X1 [K15008]
  SHANK3 (124502018): LOW QUALITY PROTEIN: SH3 and multiple ankyrin repeat domains protein 3-like [K15009]
  HOMER1 (124504763): homer protein homolog 1 [K15010]
  HOMER2 (124517320): homer protein homolog 2 isoform X1 [K15010]
  PLA2G4F (124508080): cytosolic phospholipase A2 [K16342; EC 3.1.1.4]
  PLA2G4D (124508081): cytosolic phospholipase A2 [K16342; EC 3.1.1.4]
  PLA2G4E (124508082): cytosolic phospholipase A2 [K16342; EC 3.1.1.4]
  PLA2G4B (124508682): cytosolic phospholipase A2 [K16342; EC 3.1.1.4]
  PLA2G4A (124510174): cytosolic phospholipase A2 [K16342; EC 3.1.1.4]
  PRKCB (124517730): protein kinase C beta type isoform X1 [K19662; EC 2.7.11.13]
  PRKCG (124527789): protein kinase C gamma type [K19663; EC 2.7.11.13]
  LZTS3 (124503594): leucine zipper putative tumor suppressor 3 [K26472]
  NCDN (124514470): neurochondrin [K27819]
